One subsystem of AGORA2 Blautia faecis ERR2221099, a genome-scale metabolic model of Blautia faecis ERR2221099, version 2.01: 14 reactions and 1 gene.

- chorismate -> 4-hydroxybenzoate + Pyruvate in the cytosol. Chorismate pyruvate lyase (EC 4.1.3.40), no gene assigned.
- 4-hydroxybenzoate + all-trans-Octaprenyl diphosphate -> 3-Octaprenyl-4-hydroxybenzoate + Diphosphate in the cytosol. Hydroxybenzoate octaprenyltransferase (EC 2.5.1.39), no gene assigned.
- 3-Octaprenyl-4-hydroxybenzoate + H+ -> 2-Octaprenylphenol + CO2 in the cytosol. Octaprenyl-hydroxybenzoate decarboxylase (EC 4.1.1.-), no gene assigned.
- 2-Octaprenylphenol + 2 ATP + 3 H2O + NAD+ -> 2-Octaprenyl-6-hydroxyphenol + 2 ADP + 3 H+ + NADH + 2 phosphate in the cytosol. 2-Octaprenylphenol hydroxylase (anaerobic), no gene assigned.
- 2-Octaprenyl-6-hydroxyphenol + S-Adenosyl-L-methionine -> 2-Octaprenyl-6-methoxyphenol + S-Adenosyl-L-homocysteine + H+ in the cytosol. 2-octaprenyl-6-hydroxyphenol methylase (EC 2.1.1.222, 2.1.1.64), no gene assigned.
- 2-Octaprenyl-6-methoxyphenol + 2 ATP + 3 H2O + NAD+ -> 2-Octaprenyl-6-methoxy-1,4-benzoquinol + 2 ADP + 3 H+ + NADH + 2 phosphate in the cytosol. 2-octaprenyl-6-methoxyphenol hydroxylase (anaerobic) (EC 1.14.13.-), no gene assigned.
- 2-Octaprenyl-6-methoxy-1,4-benzoquinol + S-Adenosyl-L-methionine -> 2-Octaprenyl-3-methyl-6-methoxy- 1,4-benzoquinol + S-Adenosyl-L-homocysteine + H+ in the cytosol. 2-Octaprenyl-6-methoxy-benzoquinol methylase (EC 2.1.1.201), no gene assigned.
- 2-Octaprenyl-3-methyl-6-methoxy- 1,4-benzoquinol + 2 ATP + 3 H2O + NAD+ -> 2-Octaprenyl-3-methyl-5-hydroxy-6-methoxy-1,4-benzoquinol + 2 ADP + 3 H+ + NADH + 2 phosphate in the cytosol. 2-Octaprenyl-3-methyl-6-methoxy-1,4-benzoquinol hydroxylase (anaerobic) (EC 1.14.13.-), no gene assigned.
- 2-Octaprenyl-3-methyl-5-hydroxy-6-methoxy-1,4-benzoquinol + S-Adenosyl-L-methionine -> S-Adenosyl-L-homocysteine + H+ + Ubiquinol-8 in the cytosol. 3-Dimethylubiquinonol 3-methyltransferase (EC 2.1.1.64), no gene assigned.
- S-Adenosyl-L-homocysteine + H+ + Menaquinone 7 -> 2-Demethylmenaquinone 7 + S-Adenosyl-L-methionine in the cytosol. S-adenosylmethione:2-demthylmenaquinone methyltransferase (menaquinone 7), reversed (EC 2.1.1.163), no gene assigned.
- 2-Demethylmenaquinone 7 + CO2 + NADH + Diphosphate -> 1,4-Dihydroxy-2-naphthoate + all-trans-Heptaprenyl diphosphate + NAD+ in the cytosol. 1,4-dihydroxy-2-naphthoate polyprenyltransferase (EC 2.5.1.74), no gene assigned.
- 1,4-Dihydroxy-2-naphthoate + H+ + all-trans-Octaprenyl diphosphate -> 2-Demethylmenaquinol 8 + CO2 + Diphosphate in the cytosol. 1,4-dihydroxy-2-naphthoate octaprenyltransferase (EC 2.5.1.74), no gene assigned.
- 2-Demethylmenaquinol 8 + S-Adenosyl-L-methionine -> S-Adenosyl-L-homocysteine + H+ + Menaquinol 8 in the cytosol. S-adenosylmethione:2-demthylmenaquinole methyltransferase (menaquinone 8) (EC 2.1.1.163), no gene assigned.
- 2-Oxoglutarate + H+ + Isochorismate -> 2-Succinyl-5-enolpyruvyl-6-hydroxy-3-cyclohexene-1-carboxylate + CO2 in the cytosol. 2-succinyl-5-enolpyruvyl-6-hydroxy-3-cyclohexene-1-carboxylic-acid synthase (EC 2.2.1.9), encoded by ERR2221099.contigs.RAST.CDS.1126.

Subsystem: Ubiquinone and other terpenoid-quinone biosynthesis